# VEGF signaling pathway - Mustela lutreola (European mink)
KEGG pathway mlk04370
Organism: Mustela lutreola (European mink) (Eukaryotes > Animals > Mammals > Carnivora)
Genes are placed on KEGG's reference pathway by orthology. The organism may not use every step.
Class: Environmental Information Processing > Signal transduction

There is now much evidence that VEGFR-2 is the major mediator of VEGF-driven responses in endothelial cells and it is considered to be a crucial signal transducer in both physiologic and pathologic angiogenesis. The binding of VEGF to VEGFR-2 leads to a cascade of different signaling pathways, resulting in the up-regulation of genes involved in mediating the proliferation and migration of endothelial cells and promoting their survival and vascular permeability. For example, the binding of VEGF to VEGFR-2 leads to dimerization of the receptor, followed by intracellular activation of the PLCgamma;PKC-Raf kinase-MEK-mitogen-activated protein kinase (MAPK) pathway and subsequent initiation of DNA synthesis and cell growth, whereas activation of the phosphatidylinositol 3' -kinase (PI3K)-Akt pathway leads to increased endothelial-cell survival. Activation of PI3K, FAK, and p38 MAPK is implicated in cell migration signaling.

Interactions and regulation (reference wiring, genes placed by orthology)
- Key: -> activation, -| inhibition, => induced expression, =| repressed expression, --- binding, -+- dissociation, ..> indirect effect, -/- lost interaction, ... state change.
- VEGFA -> KDR
- KDR -> SH2D2A; PLCG1/PLCG2; SHC2; PTK2; PXN; CDC42 group (CDC42, 131810066 [CDC42], 131811594 [CDC42], 131833155 [CDC42]); PIK3CD group (PIK3CD, PIK3CB, PIK3CA, PIK3R3, PIK3R2, PIK3R1); SRC
- PLCG1/PLCG2 -> PPP3CB group (PPP3CB, PPP3CA, PPP3CC, PPP3R2); PLA2G4A group (PLA2G4A, PLA2G4B, PLA2G4E, PLA2G4D, PLA2G4F); NOS3 via Calcium cation
- PLCG1/PLCG2 -> PRKCA/PRKCB/PRKCG via Diacylglycerol
- PLCG1/PLCG2 --- SH2D2A
- PRKCA/PRKCB/PRKCG -> RAF1
- PRKCA/PRKCB/PRKCG -> SPHK1/SPHK2 (phosphorylation)
- SPHK1/SPHK2 ..> HRAS group (HRAS, KRAS, NRAS, 131810524 [NRAS])
- HRAS group -> RAF1
- RAF1 -> MAP2K1/MAP2K2 (phosphorylation)
- MAP2K1/MAP2K2 -> MAPK1/MAPK3 (phosphorylation)
- MAPK1/MAPK3 -> PLA2G4A group
- PPP3CB group -> NFATC2 (dephosphorylation)
- NFATC2 => PTGS2
- SRC -> PIK3CD group
- PIK3CD group -> RAC1/RAC2/RAC3; AKT3/AKT2/AKT1 via Phosphatidylinositol-3,4,5-trisphosphate
- AKT3/AKT2/AKT1 -> NOS3 (phosphorylation)
- AKT3/AKT2/AKT1 -| CASP9; BAD (phosphorylation)
- CDC42 group -> MAPK13 group (MAPK13, MAPK14, MAPK12, MAPK11)
- MAPK13 group -> MAPKAPK2/MAPKAPK3 (phosphorylation)
- MAPKAPK2/MAPKAPK3 -> HSPB1 (phosphorylation)

Genes
- NFATC2 (131807426): nuclear factor of activated T-cells, cytoplasmic 2 isoform X1 [K17332]
- PLCG1 (131807620): 1-phosphatidylinositol 4,5-bisphosphate phosphodiesterase gamma-1 isoform X1 [K01116; EC 3.1.4.11]
- SRC (131807708): proto-oncogene tyrosine-protein kinase Src isoform X1 [K05704; EC 2.7.10.2]
- CDC42 (131808912): cell division control protein 42 homolog isoform X1 [K04393]
- PIK3CD (131809015): phosphatidylinositol 4,5-bisphosphate 3-kinase catalytic subunit delta isoform isoform X1 [K00922; EC 2.7.1.153]
- CASP9 (131809520): caspase-9 isoform X1 [K04399; EC 3.4.22.62]
- 131810066: cell division control protein 42 homolog [K04393]
- PIK3R3 (131810162): phosphatidylinositol 3-kinase regulatory subunit gamma isoform X1 [K02649]
- NRAS (131810307): GTPase NRas isoform X1 [K07828]
- 131810524: LOW QUALITY PROTEIN: GTPase NRas-like [K07828]
- PXN (131810869): paxillin isoform X1 [K05760]
- 131811594: cell division control protein 42 homolog [K04393]
- MAPK1 (131811758): mitogen-activated protein kinase 1 [K04371; EC 2.7.11.24]
- PPP3R2 (131812695): calcineurin subunit B type 2 [K06268]
- PLA2G4A (131814320): cytosolic phospholipase A2 isoform X1 [K16342; EC 3.1.1.4]
- MAPKAPK2 (131814368): MAP kinase-activated protein kinase 2 isoform X1 [K04443; EC 2.7.11.1]
- PTGS2 (131814650): prostaglandin G/H synthase 2 [K11987; EC 1.14.99.1]
- BAD (131814653): bcl2-associated agonist of cell death [K02158]
- SH2D2A (131814915): SH2 domain-containing protein 2A isoform X1 [K08273]
- AKT3 (131815063): RAC-gamma serine/threonine-protein kinase isoform X1 [K04456; EC 2.7.11.1]
- PRKCA (131815964): protein kinase C alpha type [K02677; EC 2.7.11.13]
- RAC3 (131816825): ras-related C3 botulinum toxin substrate 3 isoform X1 [K07861]
- SPHK1 (131816984): sphingosine kinase 1 isoform X1 [K04718; EC 2.7.1.91]
- SPHK2 (131817451): sphingosine kinase 2 isoform X1 [K04718; EC 2.7.1.91]
- AKT2 (131817507): RAC-beta serine/threonine-protein kinase isoform X1 [K04456; EC 2.7.11.1]
- HRAS (131818337): GTPase HRas isoform X1 [K02833]
- PLCG2 (131818792): 1-phosphatidylinositol 4,5-bisphosphate phosphodiesterase gamma-2 [K05859; EC 3.1.4.11]
- PRKCG (131818861): protein kinase C gamma type [K19663; EC 2.7.11.13]
- PRKCB (131819600): protein kinase C beta type isoform X1 [K19662; EC 2.7.11.13]
- HSPB1 (131819699): heat shock protein beta-1 [K04455]
- RAC1 (131819826): ras-related C3 botulinum toxin substrate 1 isoform X1 [K04392]
- MAPK3 (131820131): mitogen-activated protein kinase 3 [K04371; EC 2.7.11.24]
- SHC2 (131823143): SHC-transforming protein 2 [K17447]
- MAP2K2 (131823312): dual specificity mitogen-activated protein kinase kinase 2 [K04369; EC 2.7.12.2]
- PIK3R2 (131823754): phosphatidylinositol 3-kinase regulatory subunit beta [K02649]
- MAPKAPK3 (131823979): MAP kinase-activated protein kinase 3 [K04444; EC 2.7.11.1]
- KDR (131824009): vascular endothelial growth factor receptor 2 isoform X1 [K05098; EC 2.7.10.1]
- RAF1 (131824239): RAF proto-oncogene serine/threonine-protein kinase isoform X1 [K04366; EC 2.7.11.1]
- PIK3CB (131824589): phosphatidylinositol 4,5-bisphosphate 3-kinase catalytic subunit beta isoform isoform X1 [K00922; EC 2.7.1.153]
- PIK3CA (131824847): phosphatidylinositol 4,5-bisphosphate 3-kinase catalytic subunit alpha isoform [K00922; EC 2.7.1.153]
- PTK2 (131826363): focal adhesion kinase 1 isoform X1 [K05725; EC 2.7.10.2]
- PPP3CB (131828824): serine/threonine-protein phosphatase 2B catalytic subunit beta isoform isoform X1 [K04348; EC 3.1.3.16]
- PPP3CA (131829901): protein phosphatase 3 catalytic subunit alpha isoform X1 [K04348; EC 3.1.3.16]
- NOS3 (131829935): LOW QUALITY PROTEIN: nitric oxide synthase 3 [K13242; EC 1.14.13.39]
- PIK3R1 (131832309): phosphatidylinositol 3-kinase regulatory subunit alpha isoform X1 [K02649]
- 131833155: cell division control protein 42 homolog [K04393]
- PPP3CC (131834170): serine/threonine-protein phosphatase 2B catalytic subunit gamma isoform isoform X1 [K04348; EC 3.1.3.16]
- MAPK13 (131834189): mitogen-activated protein kinase 13 isoform X1 [K04441; EC 2.7.11.24]
- MAPK14 (131834191): mitogen-activated protein kinase 14 isoform X1 [K04441; EC 2.7.11.24]
- VEGFA (131834629): vascular endothelial growth factor A, long form [K05448]
- MAP2K1 (131835957): dual specificity mitogen-activated protein kinase kinase 1 isoform X1 [K04368; EC 2.7.12.2]
- PLA2G4B (131836152): cytosolic phospholipase A2 beta [K16342; EC 3.1.1.4]
- PLA2G4E (131836157): cytosolic phospholipase A2 epsilon isoform X1 [K16342; EC 3.1.1.4]
- PLA2G4D (131836158): cytosolic phospholipase A2 delta [K16342; EC 3.1.1.4]
- PLA2G4F (131836160): cytosolic phospholipase A2 zeta [K16342; EC 3.1.1.4]
- AKT1 (131837056): RAC-alpha serine/threonine-protein kinase [K04456; EC 2.7.11.1]
- KRAS (131838926): GTPase KRas isoform X1 [K07827]
- RAC2 (131839444): ras-related C3 botulinum toxin substrate 2 isoform X1 [K07860]
- MAPK12 (131839655): mitogen-activated protein kinase 12 isoform X1 [K04441; EC 2.7.11.24]
- MAPK11 (131839656): mitogen-activated protein kinase 11 [K04441; EC 2.7.11.24]

Compounds on the reference map, across all species
Calcium cation; Diacylglycerol; Nitric oxide; D-myo-Inositol 1,4,5-trisphosphate; Prostaglandin I2; Phosphatidylinositol-3,4,5-trisphosphate

Related pathways
- Arachidonic acid metabolism; MAPK signaling pathway; Calcium signaling pathway; PI3K-Akt signaling pathway; Focal adhesion
